Organism: Reinekea blandensis MED297. Proteins placed by automatic annotation (unreviewed entries).

Sub-pathway: dUMP from dCTP (dUTP route)
Step 2 of 2: dUTP diphosphatase (EC 3.6.1.23). Genes: dut (MED297_10131, A4BAA4)
  dUTP + H2O = dUMP + diphosphate + H(+) [RHEA:10248]

Pathway: dUMP biosynthesis (pyrimidine metabolism) in Reinekea blandensis MED297.
